L-histidine degradation into L-glutamate in Pelolinea submarina

Class: Amino-acid degradation. Proteins placed by automatic annotation (unreviewed entries).

Sub-pathway: N-formimidoyl-L-glutamate from L-histidine
Step 2 of 3: urocanate hydratase (EC 4.2.1.49). Genes: hutU (DFR64_2957, A0A3E0A4T3)
  4-imidazolone-5-propanoate = trans-urocanate + H2O [RHEA:13101]
Step 3 of 3: imidazolonepropionase (EC 3.5.2.7). Genes: hutI (DFR64_2041, A0A347ZP36)
  4-imidazolone-5-propanoate + H2O = N-formimidoyl-L-glutamate [RHEA:23660]

Not placed at a step:
Other members. Genes: DFR64_0161 (A0A347ZUX8)
